Pathway: Histidine metabolism - Acinetobacter towneri
KEGG pathway atg00340
Organism: Acinetobacter towneri (Prokaryotes > Bacteria > other Gammaproteobacteria > Acinetobacter)
Projected from a reference pathway through KEGG orthologs, so not all of it need apply to this organism.
Class: Metabolism > Amino acid metabolism

[Histidine biosynthesis, PRPP => histidine (module M00026, complete in this genome)]
(1) 5-Phospho-alpha-D-ribose 1-diphosphate <=> 1-(5-Phospho-D-ribosyl)-ATP. 1-(5-Phospho-D-ribosyl)-ATP + Diphosphate <=> ATP + 5-Phospho-alpha-D-ribose 1-diphosphate (R01071, EC 2.4.2.17). Catalysed by ATP phosphoribosyltransferase: J4G44_12275; ATP phosphoribosyltransferase regulatory subunit: J4G44_07305.
(2) 1-(5-Phospho-D-ribosyl)-ATP => Phosphoribosyl-AMP. 1-(5-Phospho-D-ribosyl)-ATP + H2O <=> Phosphoribosyl-AMP + Diphosphate (R04035, EC 3.6.1.31). Catalysed by phosphoribosyl-AMP cyclohydrolase / phosphoribosyl-ATP pyrophosphohydrolase: J4G44_04095.
(3) Phosphoribosyl-AMP => 5-(5-Phospho-D-ribosylaminoformimino)-1-(5-phosphoribosyl)-imidazole-4-carboxamide. Phosphoribosyl-AMP + H2O <=> 5-(5-Phospho-D-ribosylaminoformimino)-1-(5-phosphoribosyl)-imidazole-4-carboxamide (R04037, EC 3.5.4.19). Catalysed by phosphoribosyl-AMP cyclohydrolase / phosphoribosyl-ATP pyrophosphohydrolase: J4G44_04095.
(4) 5-(5-Phospho-D-ribosylaminoformimino)-1-(5-phosphoribosyl)-imidazole-4-carboxamide <=> N-(5'-Phospho-D-1'-ribulosylformimino)-5-amino-1-(5''-phospho-D-ribosyl)-4-imidazolecarboxamide (R04640, EC 5.3.1.16). Catalysed by phosphoribosylformimino-5-aminoimidazole carboxamide ribotide isomerase: hisA (J4G44_01640).
(5) N-(5'-Phospho-D-1'-ribulosylformimino)-5-amino-1-(5''-phospho-D-ribosyl)-4-imidazolecarboxamide => D-erythro-1-(Imidazol-4-yl)glycerol 3-phosphate. N-(5'-Phospho-D-1'-ribulosylformimino)-5-amino-1-(5''-phospho-D-ribosyl)-4-imidazolecarboxamide + L-Glutamine <=> D-erythro-1-(Imidazol-4-yl)glycerol 3-phosphate + 1-(5'-Phosphoribosyl)-5-amino-4-imidazolecarboxamide + L-Glutamate (R04558, EC 4.3.2.10). Catalysed by imidazole glycerol-phosphate synthase subunit HisF: hisF (J4G44_01665); imidazole glycerol-phosphate synthase subunit HisH: hisH (J4G44_01625).
(6) D-erythro-1-(Imidazol-4-yl)glycerol 3-phosphate => 3-(Imidazol-4-yl)-2-oxopropyl phosphate. D-erythro-1-(Imidazol-4-yl)glycerol 3-phosphate <=> 3-(Imidazol-4-yl)-2-oxopropyl phosphate + H2O (R03457, EC 4.2.1.19). Catalysed by imidazoleglycerol-phosphate dehydratase: hisB (J4G44_01620).
(7) 3-(Imidazol-4-yl)-2-oxopropyl phosphate <=> L-Histidinol phosphate. L-Histidinol phosphate + 2-Oxoglutarate <=> 3-(Imidazol-4-yl)-2-oxopropyl phosphate + L-Glutamate (R03243, EC 2.6.1.9). Catalysed by histidinol-phosphate aminotransferase: J4G44_10205, J4G44_12265.
(8) L-Histidinol phosphate => L-Histidinol. Reaction R03013. No gene is listed for this step.
(9) L-Histidinol => L-Histidinal. L-Histidinol + NAD+ <=> L-Histidinal + NADH + H+ (R03012, EC 1.1.1.23). Catalysed by histidinol dehydrogenase: hisD (J4G44_12270).
(10) L-Histidinal => L-Histidine. L-Histidinal + H2O + NAD+ <=> L-Histidine + NADH + H+ (R01163, EC 1.1.1.23). Catalysed by histidinol dehydrogenase: hisD.

[Further reactions]
* Imidazole-4-acetaldehyde => Imidazole-4-acetate. Imidazole-4-acetaldehyde + NAD+ + H2O <=> Imidazole-4-acetate + NADH + H+ (R04065, EC 1.2.1.3). Catalysed by aldehyde dehydrogenase (NAD+): J4G44_08140.

[Modules complete in this genome]
* Histidine biosynthesis, PRPP => histidine (M00026)
